Organism: Malus domestica
Source: MapMan bin assignment (PLAZA 5.0)

Genes assigned to this bin (3):
- MD08G1247300
- MD13G1253400
- MD16G1257700

MapMan bin: RNA processing > pre-mRNA splicing > U1/U2/U4/U5-associated Sm accessory ribonucleoprotein complex > component Sm-F
Identifier: 16.2.2.6
Parent bin: RNA processing > pre-mRNA splicing > U1/U2/U4/U5-associated Sm accessory ribonucleoprotein complex
